Metabolic network bigg_iJN1463 of Pseudomonas putida (strain ATCC 47054 / DSM 6125 / CFBP 8728 / NCIMB 11950 / KT2440): one group of reactions.

- glutamine synthetase (GLNS_copy1/GLNS_copy2): ATP + NH4(+) + L-glutamate => ADP + H(+) + L-glutamine + phosphate [cytoplasm]. Genes: PP_5046
- glutamate--cysteine ligase (GLUCYS_copy1/GLUCYS_copy2): ATP + L-cysteine + L-glutamate => ADP + gamma-L-glutamyl-L-cysteine + H(+) + phosphate [cytoplasm]. Genes: PP_3253 or PP_0243 or PP_0243
- Glutathione synthetase (GTHS): gamma-L-glutamyl-L-cysteine + ATP + glycine => ADP + H(+) + glutathione + phosphate [cytoplasm]. Genes: PP_4993
- Pantothenate synthase (PANTS): ATP + beta-alanine + (R)-pantoate => diphosphate + AMP + H(+) + (R)-pantothenate [cytoplasm]. Genes: PP_4700
- Phosphoribosylaminoimidazole synthase (PRAIS): 2-formamido-N(1)-(5-O-phospho-beta-D-ribosyl)acetamidine + ATP => 5-amino-1-(5-phospho-beta-D-ribosyl)imidazole + ADP + H(+) + phosphate [cytoplasm]. Genes: PP_1665
- Phosphoribosylaminoimidazole carboxylase (AIRC2): hydrogencarbonate + 5-amino-1-(5-phospho-beta-D-ribosyl)imidazole + ATP => ADP + 2 H(+) + 5-carboxyamino-1-(5-phospho-D-ribosyl)imidazole + phosphate [cytoplasm]. Genes: PP_5335
- Dihydrofolate synthase (DHFS): ATP + 7,8-dihydropteroate + L-glutamate => ADP + H(+) + 7,8-dihydrofolate + phosphate [cytoplasm]. Genes: PP_1997
- Gamma glutamyl putrescine synthase (GGPTRCS): putrescine + ATP + L-glutamate => ADP + H(+) + gamma-L-glutamylputrescine + phosphate [cytoplasm]. Genes: PP_5299 or PP_5184 or PP_5183 or PP_4547 or PP_4399 or PP_3148 or PP_2178
- Glutamyl-tRNA(Gln) amidotransferase (GLNTRAT): ATP + L-glutamine + L-Glutamyl-tRNA(Gln) + H2O => ADP + L-glutamate + L-Glutaminyl-tRNA(Gln) + phosphate [cytoplasm]. Genes: PP_0931 and PP_0930 and PP_0932
- UDP-N-acetylmuramoyl-L-alanyl-D-glutamyl-meso-2,6-diaminopimeloyl-D-alanyl-D-alanine synthetase (UGMDDS): D-alanyl-D-alanine + ATP + UDP-N-acetyl-alpha-D-muramoyl-L-alanyl-gamma-D-glutamyl-meso-2,6-diaminopimelate => ADP + H(+) + UDP-N-acetyl-alpha-D-muramoyl-L-alanyl-gamma-D-glutamyl-meso-2,6-diaminopimeloyl-D-alanyl-D-alanine + phosphate [cytoplasm]. Genes: PP_1333
- Adenosylcobyric acid synthase (glutamine-hydrolysing) (ADCYRS): 4 ATP + adenosylcob(III)yrinate a,c-diamide + 4 L-glutamine + 4 H2O => 4 ADP + adenosylcob(III)yrate + 4 L-glutamate + 4 phosphate [cytoplasm]. Genes: PP_1677
- UDP-N-acetylmuramoyl-L-alanine synthetase (UAMAS): L-alanine + UDP-N-acetyl-alpha-D-muramate + ATP => ADP + H(+) + UDP-N-acetyl-alpha-D-muramoyl-L-alanine + phosphate [cytoplasm]. Genes: PP_1338 or PP_0547
- Adenosylcobinamide-phosphate synthase (ADCPS1): (R)-1-aminopropan-2-ol + ATP + adenosylcob(III)yrate => ADP + adenosylcob(III)inamide + phosphate [cytoplasm]. Genes: PP_1676 and PP_1675
- 5 formethyltetrahydrofolate cyclo ligase (FTHFCL): (6S)-5-formyl-5,6,7,8-tetrahydrofolate + ATP => ADP + (6R)-5,10-methenyltetrahydrofolate + phosphate [cytoplasm]. Genes: PP_5203
- Phosphoribosylformylglycinamidine synthase (PRFGS): N(2)-formyl-N(1)-(5-phospho-beta-D-ribosyl)glycinamide + ATP + L-glutamine + H2O => ADP + 2-formamido-N(1)-(5-O-phospho-beta-D-ribosyl)acetamidine + H(+) + L-glutamate + phosphate [cytoplasm]. Genes: PP_1037
- GAR transformylase-T (GART): N(1)-(5-phospho-beta-D-ribosyl)glycinamide + ATP + formate => N(2)-formyl-N(1)-(5-phospho-beta-D-ribosyl)glycinamide + ADP + H(+) + phosphate [cytoplasm]. Genes: PP_1457
- 7-cyano-7-carbaguanine synthase (CCGS): ATP + NH4(+) + 7-carboxy-7-carbaguanine => ADP + H(+) + 7-cyano-7-carbaguanine + phosphate + H2O [cytoplasm]. Genes: PP_1226
- GMP synthase (GMPS2): XMP + ATP + L-glutamine + H2O => GMP + diphosphate + AMP + 2 H(+) + L-glutamate [cytoplasm]. Genes: PP_1032
- NAD synthase (nh3) (NADS1): deamido-NAD(+) + ATP + NH4(+) => diphosphate + NAD(+) + AMP + H(+) [cytoplasm]. Genes: PP_4869
- Nicotinic acid mononucleotide pyrophosphorylase (NAMNPP): 5-phospho-alpha-D-ribose 1-diphosphate + ATP + nicotinate + H2O => nicotinate beta-D-ribonucleotide + ADP + diphosphate + phosphate [cytoplasm]. Genes: PP_4868
- Phosphopantothenate-cysteine ligase (PPNCL2): CTP + (R)-4'-phosphopantothenate + L-cysteine => CMP + diphosphate + H(+) + N-[(R)-4-phosphopantothenoyl]-L-cysteine [cytoplasm]. Genes: PP_5285
- Phosphoribosylamine---glycine ligase (PPRGL): 5-phospho-beta-D-ribosylamine + ATP + glycine => N(1)-(5-phospho-beta-D-ribosyl)glycinamide + ADP + H(+) + phosphate [cytoplasm]. Genes: PP_4823
- CTP synthase NH3 (CTPS1): UTP + ATP + NH4(+) => CTP + ADP + 2 H(+) + phosphate [cytoplasm]. Genes: PP_1610
- D-alanine-D-alanine ligase (reversible) (ALAALAr): 2 D-alanine + ATP <=> ADP + D-alanyl-D-alanine + H(+) + phosphate [cytoplasm]. Genes: PP_4346 or PP_1339
- Biotin acetyl CoA carboxylase ligase (BACCL): ATP + biotin + H(+) => biotinyl-5'-AMP + diphosphate [cytoplasm]. Genes: PP_0437
- CTP synthase (glutamine) (CTPS2): UTP + ATP + L-glutamine + H2O => CTP + ADP + 2 H(+) + L-glutamate + phosphate [cytoplasm]. Genes: PP_1610
- UDP-N-acetylmuramoyl-L-alanyl-D-glutamyl-meso-2,6-diaminopimelate synthetase (UAAGDS): ATP + UDP-N-acetyl-alpha-D-muramoyl-L-alanyl-D-glutamate + meso-2,6-diaminopimelate => ADP + UDP-N-acetyl-alpha-D-muramoyl-L-alanyl-gamma-D-glutamyl-meso-2,6-diaminopimelate + H(+) + phosphate [cytoplasm]. Genes: PP_1332
- Argininosuccinate synthase (ARGSS): L-aspartate + ATP + L-citrulline => diphosphate + AMP + Argininosuccinic acid [cytoplasm]. Genes: PP_1088
- UDP-N-acetylmuramate:L-alanyl-gamma-D-glutamyl-meso-diaminopimelate ligase (UM3PL): UDP-N-acetyl-alpha-D-muramate + L-alanyl-gamma-D-glutamyl-meso-2,6-diaminoheptanedioate + ATP => ADP + UDP-N-acetyl-alpha-D-muramoyl-L-alanyl-gamma-D-glutamyl-meso-2,6-diaminopimelate + 2 H(+) + phosphate [cytoplasm]. Genes: PP_0547
- UDP-N-acetylmuramoyl-L-alanyl-D-glutamate synthetase (UAMAGS): ATP + D-glutamate + UDP-N-acetyl-alpha-D-muramoyl-L-alanine => ADP + UDP-N-acetyl-alpha-D-muramoyl-L-alanyl-D-glutamate + H(+) + phosphate [cytoplasm]. Genes: PP_1335
- Asparagine synthase (glutamine-hydrolysing) (ASNS1): L-aspartate + ATP + L-glutamine + H2O => L-asparagine + diphosphate + AMP + H(+) + L-glutamate [cytoplasm]. Genes: PP_1750
- Adenosylcobinamide-phosphate synthase (ADCPS2): (R)-1-aminopropan-2-yl phosphate + ATP + adenosylcob(III)yrate => ADP + adenosylcob(III)inamide phosphate + phosphate [cytoplasm]. Genes: PP_1676 and PP_1675
- phosphoribosylaminoimidazolesuccinocarboxamide synthase (PRASCSi_copy1/PRASCSi_copy2): L-aspartate + ATP + 5-amino-1-(5-phospho-D-ribosyl)imidazole-4-carboxylate => (2S)-2-[5-amino-1-(5-phospho-beta-D-ribosyl)imidazole-4-carboxamido]succinate + ADP + 2 H(+) + phosphate [cytoplasm]. Genes: PP_1240
- Adenylosuccinate synthase (ADSS): IMP + GTP + L-aspartate + 2 H(+) => GDP + N6-(1,2-Dicarboxyethyl)-AMP + phosphate [cytoplasm]. Genes: PP_4889
- Carbamoyl-phosphate synthase (glutamine-hydrolysing) (CBPS): hydrogencarbonate + 2 ATP + L-glutamine + H2O => 2 ADP + carbamoyl phosphate + 2 H(+) + L-glutamate + phosphate [cytoplasm]. Genes: PP_4724 and PP_4723
- Dethiobiotin synthase (DBTS): (7R,8S)-7,8-diammoniononanoate + ATP + CO2 => (4R,5S)-dethiobiotin + ADP + 3 H(+) + phosphate [cytoplasm]. Genes: PP_0366

Group: Ligases: forming carbon-nitrogen bonds (EC 6.3)
